Organism: Miscanthus sinensis
Source: MapMan bin assignment (PLAZA 5.0)

Genes assigned to this bin (2):
- Misin17G130200
- Misin16G130000

MapMan bin: DNA damage response > nucleotide excision repair (NER) > multi-functional TFIIh complex > CAK kinase module > cyclin-dependent kinase subunit
Identifier: 14.6.3.1.3
Parent bin: DNA damage response > nucleotide excision repair (NER) > multi-functional TFIIh complex > CAK kinase module
